Organism: Aspergillus tamarii. Proteins placed by automatic annotation (unreviewed entries).

Member: UDP-N-acetylglucosamine--dolichyl-phosphate N-acetylglucosaminephosphotransferase (EC 2.7.8.15). Genes: BDV40DRAFT_267411 (A0A5N6USQ2)
  a di-trans,poly-cis-dolichyl phosphate + UDP-N-acetyl-alpha-D-glucosamine = an N-acetyl-alpha-D-glucosaminyl-diphospho-di-trans,poly-cis-dolichol + UMP [RHEA:13289]
Member: dolichyldiphosphatase (EC 3.6.1.43). Genes: BDV40DRAFT_261135 (A0A5N6UZZ8)
  a di-trans,poly-cis-dolichyl diphosphate + H2O = a di-trans,poly-cis-dolichyl phosphate + phosphate + H(+) [RHEA:14385]
Member: dolichyl-phosphate-mannose--protein mannosyltransferase (EC 2.4.1.109). Genes: BDV40DRAFT_303591 (A0A5N6UKE0), BDV40DRAFT_298517 (A0A5N6V3B4)
  a di-trans,poly-cis-dolichyl beta-D-mannosyl phosphate + L-seryl-[protein] = 3-O-(alpha-D-mannosyl)-L-seryl-[protein] + a di-trans,poly-cis-dolichyl phosphate + H(+) [RHEA:17377]
  a di-trans,poly-cis-dolichyl beta-D-mannosyl phosphate + L-threonyl-[protein] = 3-O-(alpha-D-mannosyl)-L-threonyl-[protein] + a di-trans,poly-cis-dolichyl phosphate + H(+) [RHEA:53396]
Member: dolichyl-phosphate beta-D-mannosyltransferase (EC 2.4.1.83). Genes: BDV40DRAFT_8054 (A0A5N6UJR8)
  a di-trans,poly-cis-dolichyl phosphate + GDP-alpha-D-mannose = a di-trans,poly-cis-dolichyl beta-D-mannosyl phosphate + GDP [RHEA:21184]
Member: dolichyl-diphosphooligosaccharide--protein glycotransferase (EC 2.4.99.18). Genes: BDV40DRAFT_174048 (A0A5N6UTA6)
  a di-trans,poly-cis-dolichyl diphosphooligosaccharide + L-asparaginyl-[protein] = N(4)-(oligosaccharide-(1->4)-N-acetyl-beta-D-glucosaminyl-(1->4)-N-acetyl-beta-D-glucosaminyl)-L-asparaginyl-[protein] + a di-trans,poly-cis-dolichyl diphosphate + H(+) [RHEA:22980]
Member: GDP-Man:Man2GlcNAc2-PP-dolichol alpha-1,6-mannosyltransferase (EC 2.4.1.257); GDP-Man:Man1GlcNAc2-PP-dolichol alpha-1,3-mannosyltransferase (EC 2.4.1.132). Genes: BDV40DRAFT_265827 (A0A5N6UTU2)
  an alpha-D-Man-(1->3)-beta-D-Man-(1->4)-beta-D-GlcNAc-(1->4)-alpha-D-GlcNAc-diphospho-di-trans,poly-cis-dolichol + GDP-alpha-D-mannose = an alpha-D-Man-(1->3)-[alpha-D-Man-(1->6)]-beta-D-Man-(1->4)-beta-D-GlcNAc-(1->4)-alpha-D-GlcNAc-diphospho-di-trans,poly-cis-dolichol + GDP + H(+) [RHEA:29519]
  a beta-D-Man-(1->4)-beta-D-GlcNAc-(1->4)-alpha-D-GlcNAc-diphospho-di-trans,poly-cis-dolichol + GDP-alpha-D-mannose = an alpha-D-Man-(1->3)-beta-D-Man-(1->4)-beta-D-GlcNAc-(1->4)-alpha-D-GlcNAc-diphospho-di-trans,poly-cis-dolichol + GDP + H(+) [RHEA:29515]
Member: GDP-Man:Man3GlcNAc2-PP-dolichol alpha-1,2-mannosyltransferase (EC 2.4.1.131). Genes: BDV40DRAFT_292204 (A0A5N6UHF7)
  an alpha-D-Man-(1->3)-[alpha-D-Man-(1->6)]-beta-D-Man-(1->4)-beta-D-GlcNAc-(1->4)-alpha-D-GlcNAc-diphospho-di-trans,poly-cis-dolichol + 2 GDP-alpha-D-mannose = an alpha-D-Man-(1->2)-alpha-D-Man-(1->2)-alpha-D-Man-(1->3)-[alpha-D-Man-(1->6)]-beta-D-Man-(1->4)-beta-D-GlcNAc-(1->4)-alpha-D-GlcNAc-diphospho-di-trans,poly-cis-dolichol + 2 GDP + 2 H(+) [RHEA:29523]
Member: dolichyl-P-Man:Man5GlcNAc2-PP-dolichol alpha-1,3-mannosyltransferase (EC 2.4.1.258). Genes: BDV40DRAFT_258537 (A0A5N6V388)
  an alpha-D-Man-(1->2)-alpha-D-Man-(1->2)-alpha-D-Man-(1->3)-[alpha-D-Man-(1->6)]-beta-D-Man-(1->4)-beta-D-GlcNAc-(1->4)-alpha-D-GlcNAc-diphospho-di-trans,poly-cis-dolichol + a di-trans,poly-cis-dolichyl beta-D-mannosyl phosphate = an alpha-D-Man-(1->2)-alpha-D-Man-(1->2)-alpha-D-Man-(1->3)-[alpha-D-Man-(1->3)-alpha-D-Man-(1->6)]-beta-D-Man-(1->4)-beta-D-GlcNAc-(1->4)-alpha-D-GlcNAc-diphospho-di-trans,poly-cis-dolichol + a di-trans,poly-cis-dolichyl phosphate + H(+) [RHEA:29527]
Member: dolichyl-P-Man:Man7GlcNAc2-PP-dolichol alpha-1,6-mannosyltransferase (EC 2.4.1.260). Genes: BDV40DRAFT_182039 (A0A5N6US64)
  an alpha-D-Man-(1->2)-alpha-D-Man-(1->2)-alpha-D-Man-(1->3)-[alpha-D-Man-(1->2)-alpha-D-Man-(1->3)-alpha-D-Man-(1->6)]-beta-D-Man-(1->4)-beta-D-GlcNAc-(1->4)-alpha-D-GlcNAc-diphospho-di-trans,poly-cis-dolichol + a di-trans,poly-cis-dolichyl beta-D-mannosyl phosphate = an alpha-D-Man-(1->2)-alpha-D-Man-(1->2)-alpha-D-Man-(1->3)-[alpha-D-Man-(1->2)-alpha-D-Man-(1->3)-[alpha-D-Man-(1->6)]-alpha-D-Man-(1->6)]-beta-D-Man-(1->4)-beta-D-GlcNAc-(1->4)-alpha-D-GlcNAc-diphospho-di-trans,poly-cis-dolichol + a di-trans,poly-cis-dolichyl phosphate + H(+) [RHEA:29535]
Member: dolichyl-P-Glc:Glc2Man9GlcNAc2-PP-dolichol alpha-1,2-glucosyltransferase (EC 2.4.1.256). Genes: BDV40DRAFT_270772 (A0A5N6UNU2)
  an alpha-D-Glc-(1->3)-alpha-D-Glc-(1->3)-alpha-D-Man-(1->2)-alpha-D-Man-(1->2)-alpha-D-Man-(1->3)-[alpha-D-Man-(1->2)-alpha-D-Man-(1->3)-[alpha-D-Man-(1->2)-alpha-D-Man-(1->6)]-alpha-D-Man-(1->6)]-beta-D-Man-(1->4)-beta-D-GlcNAc-(1->4)-alpha-D-GlcNAc-diphospho-di-trans,poly-cis-dolichol + a di-trans,poly-cis-dolichyl beta-D-glucosyl phosphate = a alpha-D-Glc-(1->2)-alpha-D-Glc-(1->3)-alpha-D-Glc-(1->3)-alpha-D-Man-(1->2)-alpha-D-Man-(1->2)-alpha-D-Man-(1->3)-[alpha-D-Man-(1->2)-alpha-D-Man-(1->3)-[alpha-D-Man-(1->2)-alpha-D-Man-(1->6)]-alpha-D-Man-(1->6)]-beta-D-Man-(1->4)-beta-D-GlcNAc-(1->4)-alpha-D-GlcNAc-diphospho-di-trans,poly-cis-dolichol + a di-trans,poly-cis-dolichyl phosphate + H(+) [RHEA:29543]
Member: dolichyl-P-Glc:Glc1Man9GlcNAc2-PP-dolichol alpha-1,3-glucosyltransferase (EC 2.4.1.265). Genes: BDV40DRAFT_255014 (A0A5N6V6S0)
  an alpha-D-Glc-(1->3)-alpha-D-Man-(1->2)-alpha-D-Man-(1->2)-alpha-D-Man-(1->3)-[alpha-D-Man-(1->2)-alpha-D-Man-(1->3)-[alpha-D-Man-(1->2)-alpha-D-Man-(1->6)]-alpha-D-Man-(1->6)]-beta-D-Man-(1->4)-beta-D-GlcNAc-(1->4)-alpha-D-GlcNAc-diphospho-di-trans,poly-cis-dolichol + a di-trans,poly-cis-dolichyl beta-D-glucosyl phosphate = an alpha-D-Glc-(1->3)-alpha-D-Glc-(1->3)-alpha-D-Man-(1->2)-alpha-D-Man-(1->2)-alpha-D-Man-(1->3)-[alpha-D-Man-(1->2)-alpha-D-Man-(1->3)-[alpha-D-Man-(1->2)-alpha-D-Man-(1->6)]-alpha-D-Man-(1->6)]-beta-D-Man-(1->4)-beta-D-GlcNAc-(1->4)-alpha-D-GlcNAc-diphospho-di-trans,poly-cis-dolichol + a di-trans,poly-cis-dolichyl phosphate + H(+) [RHEA:31307]
Member: ditrans,polycis-polyprenyl diphosphate synthase [(2E,6E)-farnesyl diphosphate specific] (EC 2.5.1.87). Genes: BDV40DRAFT_276514 (A0A5N6UHU5)
  n isopentenyl diphosphate + (2E,6E)-farnesyl diphosphate = a di-trans,poly-cis-polyprenyl diphosphate + n diphosphate [RHEA:53008]
Member: dolichyl-phosphate-mannose--protein mannosyltransferase (EC 2.4.1.109). Genes: BDV40DRAFT_307754 (A0A5N6V5J4)
  a di-trans,poly-cis-dolichyl beta-D-mannosyl phosphate + L-threonyl-[protein] = 3-O-(alpha-D-mannosyl)-L-threonyl-[protein] + a di-trans,poly-cis-dolichyl phosphate + H(+) [RHEA:53396]
  a di-trans,poly-cis-dolichyl beta-D-mannosyl phosphate + L-seryl-[protein] = 3-O-(alpha-D-mannosyl)-L-seryl-[protein] + a di-trans,poly-cis-dolichyl phosphate + H(+) [RHEA:17377]
Member: mannosyl-oligosaccharide 1,2-alpha-mannosidase (EC 3.2.1.113). Genes: BDV40DRAFT_265724 (A0A5N6UUP5), BDV40DRAFT_144481 (A0A5N6UWX9)
  N(4)-(alpha-D-Man-(1->2)-alpha-D-Man-(1->2)-alpha-D-Man-(1->3)-[alpha-D-Man-(1->3)-[alpha-D-Man-(1->2)-alpha-D-Man-(1->6)]-alpha-D-Man-(1->6)]-beta-D-Man-(1->4)-beta-D-GlcNAc-(1->4)-beta-D-GlcNAc)-L-asparaginyl-[protein] (N-glucan mannose isomer 8A1,2,3B1,3) + 3 H2O = N(4)-(alpha-D-Man-(1->3)-[alpha-D-Man-(1->3)-[alpha-D-Man-(1->6)]-alpha-D-Man-(1->6)]-beta-D-Man-(1->4)-beta-D-GlcNAc-(1->4)-beta-D-GlcNAc)-L-asparaginyl-[protein] (N-glucan mannose isomer 5A1,2) + 3 beta-D-mannose [RHEA:56028]
  N(4)-(alpha-D-Man-(1->2)-alpha-D-Man-(1->2)-alpha-D-Man-(1->3)-[alpha-D-Man-(1->2)-alpha-D-Man-(1->3)-[alpha-D-Man-(1->2)-alpha-D-Man-(1->6)]-alpha-D-Man-(1->6)]-beta-D-Man-(1->4)-beta-D-GlcNAc-(1->4)-beta-D-GlcNAc)-L-asparaginyl-[protein] (N-glucan mannose isomer 9A1,2,3B1,2,3) + 4 H2O = N(4)-(alpha-D-Man-(1->3)-[alpha-D-Man-(1->3)-[alpha-D-Man-(1->6)]-alpha-D-Man-(1->6)]-beta-D-Man-(1->4)-beta-D-GlcNAc-(1->4)-beta-D-GlcNAc)-L-asparaginyl-[protein] (N-glucan mannose isomer 5A1,2) + 4 beta-D-mannose [RHEA:56008]
Member: polyprenal reductase (EC 1.3.1.94). Genes: BDV40DRAFT_289652 (A0A5N6URG5)
  a di-trans,poly-cis-dolichal + NADP(+) = a di-trans,poly-cis-polyprenal + NADPH + H(+) [RHEA:80727]
Other members. Genes: BDV40DRAFT_294121 (A0A5N6UAU3), BDV40DRAFT_282056 (A0A5N6UC46), BDV40DRAFT_61580 (A0A5N6UEK2), BDV40DRAFT_279008 (A0A5N6UF38), BDV40DRAFT_291302 (A0A5N6UJY6), BDV40DRAFT_273595 (A0A5N6UKZ6), BDV40DRAFT_302984 (A0A5N6UMK6), BDV40DRAFT_301357 (A0A5N6US02), BDV40DRAFT_139027 (A0A5N6UXX7), BDV40DRAFT_31282 (A0A5N6V571), BDV40DRAFT_3157 (A0A5N6V5S0), BDV40DRAFT_211046 (A0A5N6V7W5)

Pathway: protein glycosylation (protein modification) in Aspergillus tamarii.
